RNA biosynthesis > transcriptional regulation > C2C2 transcription factor superfamily > GATA trancription factor families > transcription factor (A/B-GATA)
Cenchrus purpureus, MapMan bin assignment (PLAZA 5.0)

Identifier: 15.5.1.3.1
Parent bin: RNA biosynthesis > transcriptional regulation > C2C2 transcription factor superfamily > GATA trancription factor families

Genes assigned to this bin (45):
GWHGAORA003613 GWHGAORA003929 GWHGAORA003988 GWHGAORA005331 GWHGAORA011084 GWHGAORA014682 GWHGAORA015087 GWHGAORA015901 GWHGAORA018186 GWHGAORA020451 GWHGAORA021447 GWHGAORA021498 GWHGAORA022021 GWHGAORA024654 GWHGAORA025676 GWHGAORA026212 GWHGAORA026218 GWHGAORA028294 GWHGAORA029685 GWHGAORA030029 GWHGAORA032163 GWHGAORA034548 GWHGAORA038574 GWHGAORA038956 GWHGAORA039285
GWHGAORA040074 GWHGAORA040075 GWHGAORA042258 GWHGAORA042605 GWHGAORA044203 GWHGAORA044778 GWHGAORA046412 GWHGAORA050130 GWHGAORA052371 GWHGAORA056817 GWHGAORA058146 GWHGAORA058896 GWHGAORA058903 GWHGAORA060013 GWHGAORA061207 GWHGAORA062482 GWHGAORA063032 GWHGAORA063067 GWHGAORA064420 GWHGAORA065411
